Alanine and Aspartate Metabolism in Limnohabitans planktonicus II D5
Subsystem of EMBL GEMs Limnohabitans planktonicus II D5, a genome-scale metabolic model of Limnohabitans planktonicus II D5. It holds 10 reactions and 12 genes.
The model file names no subsystems; reactions are grouped by the subsystem or pathway that their identifiers have in BiGG, VMH, KEGG or MetaCyc, so a group may be only a fragment of its pathway.

1. Alanine racemase (ALAR), EC 5.1.1.1
   L-Alanine ⇌ D-Alanine  (cytosol)
   Genes: WP_053173598.1

2. D-Amino acid dehydrogenase (DAAD), EC 1.4.99.1
   D-Alanine + FAD + H2O → FADH2 + Ammonium + Pyruvate  (cytosol)
   Genes: WP_053175298.1

3. L-alanine transaminase (ALATA_L), EC 2.6.1.2
   2-Oxoglutarate + L-Alanine ⇌ L-Glutamate + Pyruvate  (cytosol)
   Genes: WP_053169537.1 or WP_053176566.1 or WP_053176639.1

4. Aspartate transaminase (ASPTA), EC 2.6.1.1
   2-Oxoglutarate + L-Aspartate ⇌ L-Glutamate + Oxaloacetate  (cytosol)
   Genes: WP_053170352.1 or WP_053176363.1 or WP_053176639.1 or WP_053176858.1 or WP_053176958.1

5. E L-alanine-alpha-keto acid aminotransferase (ASPTA6), EC 2.6.1.12
   L-Alanine + Oxaloacetate ⇌ L-Aspartate + Pyruvate  (cytosol)
   Genes: WP_053170352.1

6. Asparagine synthetase (ASNS2), EC 6.3.1.1
   L-Aspartate + ATP + Ammonium → AMP + L-Asparagine + H+ + Diphosphate  (cytosol)
   Genes: WP_083451267.1

7. L-asparaginase (ASNN), EC 3.5.1.38
   L-Asparagine + H2O → L-Aspartate + Ammonium  (cytosol)
   Genes: WP_083451267.1

8. L-aspartate oxidase (ASPO1), EC 1.4.3.2
   L-Aspartate + H2O + O2 → Hydrogen peroxide + Ammonium + Oxaloacetate  (cytosol)
   Genes: WP_053170723.1

9. Aspartate semialdehyde dehydrogenase  irreversible (ASADi), EC 1.2.1.11
   4-Phospho-L-aspartate + H+ + NADPH → L-Aspartate 4-semialdehyde + NADP+ + Phosphate  (cytosol)
   Genes: WP_053170231.1

10. L-asparaginase (ASNNpp), EC 3.5.1.38
   L-Asparagine + H2O → L-Aspartate + Ammonium  (periplasm)
   Genes: WP_083451267.1

Genes: WP_053173598.1, WP_053169537.1, WP_053176566.1, WP_053176639.1, WP_053170231.1, WP_083451267.1, WP_053170723.1, WP_053170352.1, WP_053176363.1, WP_053176858.1, WP_053176958.1, WP_053175298.1